Arginine and proline metabolism in Aestuariibacter salexigens DSM 15300
Subsystem of EMBL GEMs Aestuariibacter salexigens DSM 15300, a genome-scale metabolic model of Aestuariibacter salexigens DSM 15300. It holds 30 reactions and 29 genes.
The model file names no subsystems; reactions are grouped by the subsystem or pathway that their identifiers have in BiGG, VMH, KEGG or MetaCyc, so a group may be only a fragment of its pathway.

reaction | equation | compartment | EC | gene rule | PMID
ACODA: Acetylornithine deacetylase | N2-Acetyl-L-ornithine + H2O => Acetate + Ornithine | cytosol | 3.5.1.16 | WP_026376923.1 | -
OCBT: Ornithine carbamoyltransferase | Carbamoyl phosphate + Ornithine <=> L-Citrulline + H+ + Phosphate | cytosol | 2.1.3.3 | WP_026376920.1 | -
ARGSS: Argininosuccinate synthase | L-Aspartate + ATP + L-Citrulline => AMP + N(omega)-(L-Arginino)succinate + H+ + Diphosphate | cytosol | 6.3.4.5 | WP_026376919.1 or WP_051275618.1 | -
ARGSL: Argininosuccinate lyase | N(omega)-(L-Arginino)succinate <=> L-Arginine + Fumarate | cytosol | 4.3.2.1 | WP_051275618.1 | -
ARGDC: Arginine decarboxylase | L-Arginine + H+ => Agmatine + CO2 | cytosol | 4.1.1.19 | WP_026374773.1 or WP_026376173.1 | -
AST: Arginine succinyltransferase | L-Arginine + Succinyl-CoA => Coenzyme A + H+ + N2-Succinyl-L-arginine | cytosol | 2.3.1.109 | WP_026376136.1 or WP_026376896.1 | -
SADH: Succinylarginine dihydrolase | 2 H+ + 2 H2O + N2-Succinyl-L-arginine => CO2 + 2 Ammonium + N2-Succinyl-L-ornithine | cytosol | 3.5.3.23 | WP_026375036.1 or WP_026376897.1 | -
SOTA: Succinylornithine transaminase | 2-Oxoglutarate + N2-Succinyl-L-ornithine => L-Glutamate + N2-Succinyl-L-glutamate 5-semialdehyde | cytosol | 2.6.1.81 | WP_026376897.1 | -
ACGS: N-acetylglutamate synthase | Acetyl-CoA + L-Glutamate => N-Acetyl-L-glutamate + Coenzyme A + H+ | cytosol | 2.3.1.1 | WP_026376918.1 | -
ACGK: Acetylglutamate kinase | N-Acetyl-L-glutamate + ATP => N-Acetyl-L-glutamyl 5-phosphate + ADP | cytosol | 2.7.2.8 | WP_026376921.1 | -
AGPR: N-acetyl-g-glutamyl-phosphate reductase | N-Acetyl-L-glutamate 5-semialdehyde + Nicotinamide adenine dinucleotide phosphate + Phosphate <=> N-Acetyl-L-glutamyl 5-phosphate + H+ + Nicotinamide adenine dinucleotide phosphate - reduced | cytosol | 1.2.1.38 | WP_034475195.1 | -
ACOTA: Acetylornithine transaminase | N2-Acetyl-L-ornithine + 2-Oxoglutarate <=> N-Acetyl-L-glutamate 5-semialdehyde + L-Glutamate | cytosol | 2.6.1.11 | WP_026376897.1 | -
NACODA: N-acetylornithine deacetylase | N-Acetyl-L-glutamate 5-semialdehyde + H2O => Acetate + L-Glutamate 5-semialdehyde | cytosol | - | WP_026376923.1 | -
G5SADs: L-glutamate 5-semialdehyde dehydratase (spontaneous) | L-Glutamate 5-semialdehyde => 1-Pyrroline-5-carboxylate + H+ + H2O | cytosol | - | none (spontaneous) | -
P5CD: 1-pyrroline-5-carboxylate dehydrogenase | 1-Pyrroline-5-carboxylate + 2 H2O + Nicotinamide adenine dinucleotide => L-Glutamate + H+ + Nicotinamide adenine dinucleotide - reduced | cytosol | 1.5.1.12 | WP_026376759.1 | -
GLU5K: Glutamate 5-kinase | ATP + L-Glutamate => ADP + L-Glutamate 5-phosphate | cytosol | 2.7.2.11 | WP_026376107.1 or WP_026376354.1 | -
G5SD: Glutamate-5-semialdehyde dehydrogenase | L-Glutamate 5-phosphate + H+ + Nicotinamide adenine dinucleotide phosphate - reduced => L-Glutamate 5-semialdehyde + Nicotinamide adenine dinucleotide phosphate + Phosphate | cytosol | 1.2.1.41 | WP_026376108.1 or WP_026376355.1 | -
P5CR: Pyrroline-5-carboxylate reductase | 1-Pyrroline-5-carboxylate + 2 H+ + Nicotinamide adenine dinucleotide phosphate - reduced => Nicotinamide adenine dinucleotide phosphate + L-Proline | cytosol | 1.5.1.2 | WP_026377451.1 | -
PROD2: Proline dehydrogenase | Flavin adenine dinucleotide oxidized + L-Proline => 1-Pyrroline-5-carboxylate + Flavin adenine dinucleotide reduced + H+ | cytosol | 1.5.99.8 | WP_026376759.1 | -
SGSAD: Succinylglutamic semialdehyde dehydrogenase | H2O + Nicotinamide adenine dinucleotide + N2-Succinyl-L-glutamate 5-semialdehyde => 2 H+ + Nicotinamide adenine dinucleotide - reduced + N2-Succinyl-L-glutamate | cytosol | 1.2.1.71 | WP_026376895.1 | -
SGDS: Succinylglutamate desuccinylase | H2O + N2-Succinyl-L-glutamate => L-Glutamate + Succinate | cytosol | 3.5.1.96 | WP_026374661.1 | -
ORNDC: Ornithine Decarboxylase | H+ + Ornithine => CO2 + Putrescine | cytosol | 4.1.1.17 | WP_026374773.1 | -
PTRCTA: Putrescine Transaminase | 2-Oxoglutarate + Putrescine => 4-Aminobutanal + L-Glutamate | cytosol | 2.6.1.82 | - | -
ABUTD: Aminobutyraldehyde dehydrogenase | 4-Aminobutanal + H2O + Nicotinamide adenine dinucleotide => 4-Aminobutanoate + 2 H+ + Nicotinamide adenine dinucleotide - reduced | cytosol | 1.2.1.3 | WP_026376419.1 | -
AMPTASEPG: Aminopeptidase (pro-gly) | H2O + L-Prolinylglycine => Glycine + L-Proline | cytosol | - | WP_026374880.1 or WP_026375973.1 or WP_026376489.1 | -
CBPS: Carbamoyl-phosphate synthase (glutamine-hydrolysing) | 2 ATP + L-Glutamine + H2O + Bicarbonate => 2 ADP + Carbamoyl phosphate + L-Glutamate + 2 H+ + Phosphate | cytosol | 6.3.5.5 | WP_026374608.1 or WP_026374609.1 or (WP_026374608.1 and WP_026374609.1) | -
SSALx: Succinate-semialdehyde dehydrogenase (NAD) | H2O + Nicotinamide adenine dinucleotide + Succinic semialdehyde => 2 H+ + Nicotinamide adenine dinucleotide - reduced + Succinate | cytosol | 1.2.1.24 | WP_026375838.1 | -
SSALy: Succinate-semialdehyde dehydrogenase (NADP) | H2O + Nicotinamide adenine dinucleotide phosphate + Succinic semialdehyde => 2 H+ + Nicotinamide adenine dinucleotide phosphate - reduced + Succinate | cytosol | 1.2.1.79 | WP_026375838.1 | -
GSPMDA: Glutathionylspermidine amidase | Glutathionylspermidine + H2O => Reduced glutathione + Spermidine | cytosol | 3.5.1.-, 3.5.1.78 | WP_026377107.1 | -
GSPMDS: Glutathionylspermidine synthetase | ATP + Reduced glutathione + Spermidine => ADP + Glutathionylspermidine + H+ + Phosphate | cytosol | 6.3.1.8, 6.3.1.9 | WP_026377107.1 | -

Genes: WP_026376419.1, WP_026376921.1, WP_026376918.1, WP_026376923.1, WP_026376897.1, WP_034475195.1, WP_026374880.1, WP_026375973.1, WP_026376489.1, WP_026374773.1, WP_026376173.1, WP_051275618.1, WP_026376919.1, WP_026376136.1, WP_026376896.1, WP_026374608.1, WP_026374609.1, WP_026376108.1, WP_026376355.1, WP_026376107.1, WP_026376354.1, WP_026377107.1, WP_026376920.1, WP_026376759.1, WP_026377451.1, WP_026375036.1, WP_026374661.1, WP_026376895.1, WP_026375838.1